Fatty acid beta-oxidation in Halomonas korlensis

Class: Lipid metabolism. Proteins placed by automatic annotation (unreviewed entries).

Member: long-chain-acyl-CoA dehydrogenase (EC 1.3.8.8); medium-chain acyl-CoA dehydrogenase (EC 1.3.8.7). Genes: SAMN04487955_111120 (A0A1I7JNX9)
  a long-chain 2,3-saturated fatty acyl-CoA + oxidized [electron-transfer flavoprotein] + H(+) = a long-chain (2E)-enoyl-CoA + reduced [electron-transfer flavoprotein] [RHEA:17721]
  a medium-chain 2,3-saturated fatty acyl-CoA + oxidized [electron-transfer flavoprotein] + H(+) = a medium-chain (2E)-enoyl-CoA + reduced [electron-transfer flavoprotein] [RHEA:14477]
Member: acetyl-CoA C-acyltransferase (EC 2.3.1.16). Genes: fadA (SAMN04487955_11118, A0A1I7JKH5)
  an acyl-CoA + acetyl-CoA = a 3-oxoacyl-CoA + CoA [RHEA:21564]
Member: 3-hydroxyacyl-CoA dehydrogenase (EC 1.1.1.35). Genes: SAMN04487955_11117 (A0A1I7JKJ6)
  a (3S)-3-hydroxyacyl-CoA + NAD(+) = a 3-oxoacyl-CoA + NADH + H(+) [RHEA:22432]
Other members. Genes: SAMN04487955_109195 (A0A1I7J9R9)
